Tricarboxylic acid cycle in Methanosphaera cuniculi

Class: Carbohydrate metabolism. Proteins placed by automatic annotation (unreviewed entries).

Sub-pathway: succinate from succinyl-CoA (ligase route)
Step 1 of 1: succinate--CoA ligase (ADP-forming) (EC 6.2.1.5); succinate--CoA ligase (GDP-forming) (EC 6.2.1.4). Genes: sucC (ASJ82_05375, A0A2A2HD01), sucD (ASJ82_05045, A0A2A2HF83)
  succinate + ATP + CoA = succinyl-CoA + ADP + phosphate [RHEA:17661]
  GTP + succinate + CoA = succinyl-CoA + GDP + phosphate [RHEA:22120]
